One subsystem of EMBL GEMs Pannonibacter phragmitetus 31801, a genome-scale metabolic model of Pannonibacter phragmitetus 31801: 3 reactions and 8 genes.
The model file names no subsystems; reactions are grouped by the subsystem or pathway that their identifiers have in BiGG, VMH, KEGG or MetaCyc, so a group may be only a fragment of its pathway.

reaction | equation | compartment | EC | gene rule | PMID
Acyl-CoA dehydrogenase (butanoyl-CoA) | Crotonoyl-CoA + H+ + NADH → Butanoyl-CoA + NAD+ | cytosol | 1.3.99.2 | WP_058900224.1 or WP_082676031.1 or WP_099052085.1 | -
Acyl-CoA dehydrogenase (hexanoyl-CoA) | H+ + Trans-Hex-2-enoyl-CoA + NADH → Hexanoyl-CoA (n-C6:0CoA) + NAD+ | cytosol | 1.3.1.44 | WP_058900224.1 or WP_082676031.1 | -
Fatty acid  CoA ligase  tetradecanoate | ATP + CoA + Tetradecanoate (n-C14:0) → AMP + Diphosphate + Tetradecanoyl-CoA (n-C14:0CoA) | cytosol | - | WP_058898500.1 or WP_058899891.1 or WP_058899947.1 or WP_058900741.1 or WP_082676021.1 | -

Subsystem: Fatty Acid Degradation